A KEGG organism pathway
Organism: Dolosigranulum pigrum (Prokaryotes > Bacteria > Bacilli > Dolosigranulum)
The steps and any description are KEGG's general ones. This genome's genes are matched to them by orthology.

Genes:
FNV33_00025: 16S ribosomal RNA [K01977]
FNV33_02355: 16S ribosomal RNA [K01977]
FNV33_06920: 16S ribosomal RNA [K01977]
FNV33_08495: 16S ribosomal RNA [K01977]
FNV33_00015: 23S ribosomal RNA [K01980]
FNV33_02365: 23S ribosomal RNA [K01980]
FNV33_06915: 23S ribosomal RNA [K01980]
FNV33_08490: 23S ribosomal RNA [K01980]
rrf (FNV33_00010): 5S ribosomal RNA [K01985]
rrf (FNV33_02370): 5S ribosomal RNA [K01985]
rrf (FNV33_06910): 5S ribosomal RNA [K01985]
rrf (FNV33_08485): 5S ribosomal RNA [K01985]
rpsA (FNV33_06195): 30S ribosomal protein S1 [K02945]
rpsB (FNV33_06310): 30S ribosomal protein S2 [K02967]
rpsC (FNV33_01205): 30S ribosomal protein S3 [K02982]
rpsD (FNV33_06775): 30S ribosomal protein S4 [K02986]
FNV33_01260: 30S ribosomal protein S5 [K02988]
FNV33_00260: 30S ribosomal protein S6 [K02990]
rpsG (FNV33_08730): 30S ribosomal protein S7 [K02992]
rpsH (FNV33_01245): 30S ribosomal protein S8 [K02994]
rpsI (FNV33_01440): 30S ribosomal protein S9 [K02996]
rpsJ (FNV33_01170): 30S ribosomal protein S10 [K02946]
rpsK (FNV33_01300): 30S ribosomal protein S11 [K02948]
FNV33_08735: 30S ribosomal protein S12 [K02950]
rpsM (FNV33_01295): 30S ribosomal protein S13 [K02952]
FNV33_01240: type Z 30S ribosomal protein S14 [K02954]
rpsO (FNV33_07240): 30S ribosomal protein S15 [K02956]
rpsP (FNV33_04545): 30S ribosomal protein S16 [K02959]
rpsQ (FNV33_01220): 30S ribosomal protein S17 [K02961]
rpsR (FNV33_00270): 30S ribosomal protein S18 [K02963]
rpsS (FNV33_01195): 30S ribosomal protein S19 [K02965]
rpsT (FNV33_03275): 30S ribosomal protein S20 [K02968]
FNV33_04835: 30S ribosomal protein S21 [K02970]
FNV33_08790: 50S ribosomal protein L1 [K02863]
rplB (FNV33_01190): 50S ribosomal protein L2 [K02886]
FNV33_01175: 50S ribosomal protein L3 [K02906]
rplD (FNV33_01180): 50S ribosomal protein L4 [K02926]
rplE (FNV33_01235): 50S ribosomal protein L5 [K02931]
FNV33_01250: 50S ribosomal protein L6 [K02933]
FNV33_00280: 50S ribosomal protein L9 [K02939]
FNV33_08785: 50S ribosomal protein L10 [K02864]
rplK (FNV33_08795): 50S ribosomal protein L11 [K02867]
FNV33_08780: 50S ribosomal protein L7/L12 [K02935]
rplM (FNV33_01435): 50S ribosomal protein L13 [K02871]
rplN (FNV33_01225): 50S ribosomal protein L14 [K02874]
FNV33_01270: 50S ribosomal protein L15 [K02876]
rplP (FNV33_01210): 50S ribosomal protein L16 [K02878]
rplQ (FNV33_01310): 50S ribosomal protein L17 [K02879]
FNV33_01255: 50S ribosomal protein L18 [K02881]
FNV33_04960: 50S ribosomal protein L19 [K02884]
rplT (FNV33_07220): 50S ribosomal protein L20 [K02887]
rplU (FNV33_07310): 50S ribosomal protein L21 [K02888]
FNV33_01200: 50S ribosomal protein L22 [K02890]
FNV33_01185: 50S ribosomal protein L23 [K02892]
FNV33_01230: 50S ribosomal protein L24 [K02895]
FNV33_04910: 50S ribosomal protein L25 [K02897]
FNV33_07300: 50S ribosomal protein L27 [K02899]
FNV33_03630: 50S ribosomal protein L28 [K02902]
FNV33_01215: 50S ribosomal protein L29 [K02904]
rpmD (FNV33_01265): 50S ribosomal protein L30 [K02907]
FNV33_02305: type B 50S ribosomal protein L31 [K02909]
rpmF (FNV33_06395): 50S ribosomal protein L32 [K02911]
rpmG (FNV33_04810): 50S ribosomal protein L33 [K02913]
rpmG (FNV33_08810): 50S ribosomal protein L33 [K02913]
FNV33_00210: 50S ribosomal protein L34 [K02914]
rpmI (FNV33_07225): 50S ribosomal protein L35 [K02916]
rpmJ (FNV33_01290): 50S ribosomal protein L36 [K02919]

The pathway described above: Ribosome - Dolosigranulum pigrum
KEGG pathway dpm03010
Class: Genetic Information Processing > Translation
